Phosphatidylglycerol biosynthesis in Lutzomyia longipalpis

Class: Phospholipid metabolism. Proteins placed by automatic annotation (unreviewed entries).

Sub-pathway: phosphatidylglycerol from CDP-diacylglycerol
Step 1 of 2: CDP-diacylglycerol--glycerol-3-phosphate 1-phosphatidyltransferase (EC 2.7.8.5). Genes: LLOJ001066 (A0A1B0GH91)
  a CDP-1,2-diacyl-sn-glycerol + sn-glycerol 3-phosphate = a 1,2-diacyl-sn-glycero-3-phospho-(1'-sn-glycero-3'-phosphate) + CMP + H(+) [RHEA:12593]
